MapMan bin: Photosynthesis > photorespiration > serine hydroxymethyltransferase (SHM)
Species: Punica granatum
Database: MapMan bin assignment (PLAZA 5.0)
Identifier: 1.3.5
Parent bin: Photosynthesis > photorespiration

Genes assigned to this bin (6):
PGR031G2257 PGR031G2831 PGR042G2941 PGR083G2505 PGR142G0843 PGR142G3713
